EMBL GEMs Sphingomonas hengshuiensis WHSC 8: Alternate Carbon Metabolism
Organism: Sphingomonas hengshuiensis WHSC 8
101 reactions and 89 genes.
The model file names no subsystems; reactions are grouped by the subsystem or pathway that their identifiers have in BiGG, VMH, KEGG or MetaCyc, so a group may be only a fragment of its pathway.

1. 2-dehydro-D-gluconate reductase (NADH)
   H+ + NADH + 2-Dehydro-D-gluconate → D-Gluconate + NAD+  (cytosol)
   Genes: WP_044333120.1

2. 5-dehydro-D-gluconate reductase, EC 1.1.1.69
   5-Dehydro-D-gluconate + H+ + NADPH ⇌ D-Gluconate + NADP+  (cytosol)
   Genes: WP_044330684.1 or WP_044332076.1 or WP_044335450.1

3. Gluconokinase, EC 2.7.1.12
   ATP + D-Gluconate → 6-Phospho-D-gluconate + ADP + H+  (cytosol)
   Genes: WP_077228686.1

4. 2-dehydro-D-gluconate reductase (NADPH), EC 1.1.1.215
   H+ + NADPH + 2-Dehydro-D-gluconate → D-Gluconate + NADP+  (cytosol)
   Genes: WP_044333120.1

5. N-acetylmuramate 6-phosphate hydrolase, EC 4.2.1.126
   N-acetylmuramate 6-phosphate + H2O → N-Acetyl-D-glucosamine 6-phosphate + D-Lactate  (cytosol)
   Genes: WP_044330494.1

6. N-acetylglucosamine-6-phosphate deacetylase, EC 3.5.1.25
   N-Acetyl-D-glucosamine 6-phosphate + H2O → Acetate + D-Glucosamine 6-phosphate  (cytosol)
   Genes: WP_044335774.1 or WP_044336162.1

7. Alcohol dehydrogenase (methanol), EC 1.1.1.244
   Methanol + NAD+ ⇌ Formaldehyde + H+ + NADH  (cytosol)
   Genes: WP_044333009.1

8. Alcohol dehydrogenase (glycerol), EC 1.1.1.72
   D-Glyceraldehyde + H+ + NADH ⇌ Glycerol + NAD+  (cytosol)
   Genes: WP_044335073.1

9. Glycerol kinase, EC 2.7.1.30
   ATP + Glycerol → ADP + Glycerol 3-phosphate + H+  (cytosol)
   Genes: WP_044330035.1 or WP_044331866.1 or WP_044335010.1

10. Glycerol-3-phosphate dehydrogenase (NADP), EC 1.1.1.94
   Glycerol 3-phosphate + NADP+ ⇌ Dihydroxyacetone phosphate + H+ + NADPH  (cytosol)
   Genes: WP_044334662.1

11. Alcohol dehydrogenase (butanol), EC 1.1.1, 1.1.1.-
   NAD+ + Butanol ⇌ Butanal + H+ + NADH  (cytosol)
   Genes: WP_044333009.1

12. Aldehyde dehydrogenase (butanal, NAD)
   Butanal + H2O + NAD+ → Butyrate (n-C4:0) + 2 H+ + NADH  (cytosol)
   Genes: WP_044335936.1

13. Butyraldehyde:ferredoxin oxidoreductase
   Butanal + H2O + Ferredoxin (oxidized form 4:2) ⇌ Butyrate (n-C4:0) + 3 H+ + Ferredoxin (reduced form 4:2)  (cytosol)

14. 4-methyl-2-oxopentaoate dehydrogenase (ferredoxin)
   4-Methyl-2-oxopentanoate + CoA + Ferredoxin (oxidized form 4:2) ⇌ CO2 + H+ + Isovaleryl-CoA + Ferredoxin (reduced form 4:2)  (cytosol)

15. Aldehyde dehydrogenase (phenylacetaldehyde, NAD), EC 1.2.1.5
   H2O + NAD+ + Phenylacetaldehyde ⇌ 2 H+ + NADH + Phenylacetic acid  (cytosol)
   Genes: WP_077228857.1

16. Phenylacetate-CoA ligase, EC 6.2.1.30
   ATP + CoA + Phenylacetic acid → AMP + Phenylacetyl-CoA + Diphosphate  (cytosol)
   Genes: WP_044330680.1

17. Ring 1,2-phenylacetyl-CoA epoxidase (NADPH)
   H+ + NADPH + O2 + Phenylacetyl-CoA → H2O + NADP+ + Ring 1,2-epoxyphenylacetyl-CoA  (cytosol)

18. Ring 1,2-epoxyphenylacetyl-CoA isomerase (oxepin-CoA forming)
   Ring 1,2-epoxyphenylacetyl-CoA ⇌ 2-oxepin-2(3H)-ylideneacetyl-CoA  (cytosol)
   Genes: WP_044336180.1

19. Oxepin-CoA hydrolase/ 3-oxo-5,6-dehydrosuberyl-CoA semialdehyde dehydrogenase (NADP+)
   2-oxepin-2(3H)-ylideneacetyl-CoA + 2 H2O + NADP+ → 3-oxo-5,6-dehydrosuberyl-CoA + 2 H+ + NADPH  (cytosol)
   Genes: WP_044330297.1 or WP_044335320.1

20. 3-oxo-5,6-dehydrosuberyl-CoA thiolase, EC 2.3.1.223
   3-oxo-5,6-dehydrosuberyl-CoA + CoA → 2,3-dehydroadipyl-CoA + Acetyl-CoA  (cytosol)

21. 2,3-dehydroadipyl-CoA hydratase, EC 4.2.1.17
   2,3-dehydroadipyl-CoA + H2O ⇌ (3S)-3-Hydroxyadipyl-CoA  (cytosol)
   Genes: WP_044333207.1

22. 3-hydroxyadipyl-CoA dehydrogenase (NAD+), EC 1.1.1.35
   (3S)-3-Hydroxyadipyl-CoA + NAD+ ⇌ H+ + NADH + 3-Oxoadipyl-CoA  (cytosol)
   Genes: WP_077228766.1

23. Aldehyde dehydrogenase (propanal, NADP)
   H2O + NADP+ + Propanal → 2 H+ + NADPH + Propionate (n-C3:0)  (cytosol)
   Genes: WP_044334266.1

24. Acetate-CoA ligase (ADP-forming), EC 6.2.1.13
   ATP + CoA + Propionate (n-C3:0) → ADP + Phosphate + Propanoyl-CoA  (cytosol)
   Genes: WP_044334979.1

25. 2-methylcitrate synthase, EC 2.3.3.5
   H2O + Oxaloacetate + Propanoyl-CoA → 2-Methylcitrate + CoA + H+  (cytosol)

26. 2-methylcitrate dehydratase, EC 4.2.1.79
   2-Methylcitrate → Cis-2-Methylaconitate + H2O  (cytosol)

27. 2-methylisocitrate dehydratase, EC 4.2.1.99
   Cis-2-Methylaconitate + H2O ⇌ Methylisocitrate  (cytosol)
   Genes: WP_044333918.1

28. Methylisocitrate lyase, EC 4.1.3.30
   Methylisocitrate ⇌ Pyruvate + Succinate  (cytosol)
   Genes: WP_044336895.1

29. 2-dehydro-3-deoxy-6-phosphogalactonate aldolase, EC 4.1.2.55
   2-Dehydro-3-deoxy-D-galactonate 6-phosphate ⇌ Glyceraldehyde 3-phosphate + Pyruvate  (cytosol)
   Genes: WP_044332694.1

30. Allantoate amidohydrolase, EC 3.5.3.9
   Allantoate + 2 H+ + 2 H2O → CO2 + 2 Ammonium + (-)-Ureidoglycolate  (cytosol)
   Genes: WP_044330471.1

31. Altronate hydrolase, EC 4.2.1.7
   D-Altronate → 2-Dehydro-3-deoxy-D-gluconate + H2O  (cytosol)
   Genes: WP_044336179.1

32. 2-dehydro-3-deoxygluconokinase, EC 2.7.1.45
   2-Dehydro-3-deoxy-D-gluconate + ATP → 2-Dehydro-3-deoxy-D-gluconate 6-phosphate + ADP + H+  (cytosol)
   Genes: WP_044333940.1

33. L-fucose isomerase, EC 5.3.1.3
   D Arabinose ⇌ D-Ribulose  (cytosol)
   Genes: WP_044336902.1

34. L-arabinose isomerase, EC 5.3.1.4
   L-Arabinose ⇌ L-Ribulose  (cytosol)

35. L-ribulokinase (L-ribulose), EC 2.7.1.16
   ATP + L-Ribulose → ADP + H+ + L-Ribulose 5-phosphate  (cytosol)

36. L-ribulose-phosphate 4-epimerase, EC 5.1.3.4
   L-Ribulose 5-phosphate ⇌ D-Xylulose 5-phosphate  (cytosol)
   Genes: WP_044331634.1 or WP_077228521.1

37. 6-phospho-beta-glucosidase
   H2O + 6pgg c → D-Glucose 6-phosphate + D-Glucose  (cytosol)
   Genes: WP_044331590.1

38. Phosphoglucomutase, EC 5.4.2.5
   D-Glucose 1-phosphate ⇌ D-Glucose 6-phosphate  (cytosol)
   Genes: WP_044334622.1 or WP_044335064.1

39. Alpha,alpha-trehalose-phosphate synthase (UDP-forming), EC 2.4.1.15
   D-Glucose 6-phosphate + UDPglucose → H+ + Alpha,alpha'-Trehalose 6-phosphate + UDP  (cytosol)
   Genes: WP_044333748.1

40. Trehalose-6-phosphate hydrolase, EC 3.2.1.93
   H2O + Alpha,alpha'-Trehalose 6-phosphate → D-Glucose 6-phosphate + D-Glucose  (cytosol)
   Genes: WP_044334052.1 or WP_052507727.1

41. Trehalose-phosphatase, EC 3.1.3.12
   H2O + Alpha,alpha'-Trehalose 6-phosphate → Phosphate + Trehalose  (cytosol)
   Genes: WP_044333748.1 or WP_077228665.1

42. Maltose trehalose isomerase, EC 5.4.99.16
   Trehalose ⇌ Maltose  (cytosol)
   Genes: WP_044330567.1 or WP_052507727.1

43. Amylomaltase (maltotriose), EC 2.4.1.25
   Maltose + Maltotriose → D-Glucose + Maltotetraose  (cytosol)
   Genes: WP_044330571.1

44. Amylomaltase (maltotetraose), EC 2.4.1.25
   Maltose + Maltotetraose → D-Glucose + Maltopentaose  (cytosol)
   Genes: WP_044330571.1

45. Amylomaltase (maltopentaose), EC 2.4.1.25
   Maltose + Maltopentaose → D-Glucose + Maltohexaose  (cytosol)
   Genes: WP_044330571.1

46. Amylomaltase (maltohexaose), EC 2.4.1.25
   Maltose + Maltohexaose → D-Glucose + Maltoheptaose  (cytosol)
   Genes: WP_044330571.1

47. Maltodextrin glucosidase (maltoheptaose), EC 3.2.1.20
   H2O + Maltoheptaose → D-Glucose + Maltohexaose  (cytosol)
   Genes: WP_044334052.1 or WP_052507906.1

48. Maltodextrin glucosidase (maltohexaose), EC 3.2.1.20
   H2O + Maltohexaose → D-Glucose + Maltopentaose  (cytosol)
   Genes: WP_044334052.1 or WP_052507906.1

49. Maltodextrin glucosidase (maltopentaose), EC 3.2.1.74
   H2O + Maltopentaose → D-Glucose + Maltotetraose  (cytosol)
   Genes: WP_044334052.1 or WP_052507906.1

50. Maltodextrin glucosidase (maltotetraose)
   H2O + Maltotetraose → D-Glucose + Maltotriose  (cytosol)
   Genes: WP_044334052.1 or WP_052507906.1

51. Maltodextrin glucosidase (maltotriose), EC 3.2.1.20
   H2O + Maltotriose → D-Glucose + Maltose  (cytosol)
   Genes: WP_044334052.1 or WP_052507906.1

52. Maltooligosyltrehalose synthase (maltotetraose)
   Maltotetraose → Maltosyltrehalose  (cytosol)

53. Maltooligosyltrehalose trehalohydrolase (maltosyltrehalose)
   H2O + Maltosyltrehalose → Maltose + Trehalose  (cytosol)
   Genes: WP_044330570.1

54. Maltooligosyltrehalose synthase (maltopentaose)
   Maltopentaose → Maltotriosyltrehalose  (cytosol)

55. Maltooligosyltrehalose trehalohydrolase (maltotriosyltrehalose)
   H2O + Maltotriosyltrehalose → Maltotriose + Trehalose  (cytosol)
   Genes: WP_044330570.1

56. Maltooligosyltrehalose synthase (maltohexaose)
   Maltohexaose → Maltotetraosyltrehalose  (cytosol)

57. Maltooligosyltrehalose trehalohydrolase (maltotetraosyltrehalose)
   H2O + Maltotetraosyltrehalose → Maltotetraose + Trehalose  (cytosol)
   Genes: WP_044330570.1

58. Maltooligosyltrehalose synthase (maltoheptaose)
   Maltoheptaose → Maltopentaosyltrehalose  (cytosol)

59. Maltooligosyltrehalose trehalohydrolase (maltopentaosyltrehalose)
   H2O + Maltopentaosyltrehalose → Maltopentaose + Trehalose  (cytosol)
   Genes: WP_044330570.1

60. 3,5-cyclic-nucleotide phosphodiesterase
   H2O + Cyclic diguanosine monophosphate → H+ + 5-Phosphoguanylyl(3->5)guanosine  (cytosol)
   Genes: WP_044330548.1 or WP_044331751.1 or WP_044331998.1 or WP_044333739.1 or WP_052507696.1

61. L-galactonate oxidoreductase, EC 1.1.1.
   L-Galactonate + NAD+ → H+ + NADH + D-Tagaturonate  (cytosol)
   Genes: WP_044335078.1

62. Glucuronate isomerase (D-galacturonate), EC 5.3.1.12
   D-Galacturonate ⇌ D-Tagaturonate  (cytosol)
   Genes: WP_044333141.1 or WP_044333945.1

63. Tagaturonate reductase, EC 1.1.1.58
   D-Altronate + NAD+ ⇌ H+ + NADH + D-Tagaturonate  (cytosol)

64. Galactonate dehydratase, EC 4.2.1.6
   D-Galactonate → 2-Dehydro-3-deoxy-D-galactonate + H2O  (cytosol)
   Genes: WP_044330243.1 or WP_044332694.1

65. 2-dehydro-3-deoxygalactonokinase, EC 2.7.1.58
   2-Dehydro-3-deoxy-D-galactonate + ATP → 2-Dehydro-3-deoxy-D-galactonate 6-phosphate + ADP + H+  (cytosol)
   Genes: WP_044332696.1 or WP_077228423.1

66. A-galactosidase (melibiose), EC 3.2.1.22
   H2O + Melibiose → D-Galactose + D-Glucose  (cytosol)
   Genes: WP_052507906.1

67. Galactokinase, EC 2.7.1.6
   ATP + D-Galactose ⇌ ADP + Alpha-D-Galactose 1-phosphate + H+  (cytosol)

68. Glucarate dehydratase, EC 4.2.1.40
   D-Glucarate → 5-Dehydro-4-deoxy-D-glucarate + H2O  (cytosol)
   Genes: WP_044330329.1

69. 5-dehydro-4-deoxyglucarate aldolase, EC 4.1.2.20
   5-Dehydro-4-deoxy-D-glucarate → 2-Hydroxy-3-oxopropanoate + Pyruvate  (cytosol)

70. Hydroxypyruvate isomerase, EC 5.3.1.22
   Hydroxypyruvate ⇌ 2-Hydroxy-3-oxopropanoate  (cytosol)
   Genes: WP_044330751.1

71. Glucuronate isomerase (D-glucuronate), EC 5.3.1.12
   D-Glucuronate ⇌ D-Fructuronate  (cytosol)
   Genes: WP_044333141.1 or WP_044333945.1

72. Mannonate oxidoreductase, EC 1.1.1.57
   D-Mannonate + NAD+ ⇌ D-Fructuronate + H+ + NADH  (cytosol)
   Genes: WP_044330084.1

73. Hydroxypyruvate reductase (NADH), EC 1.1.1.81
   H+ + Hydroxypyruvate + NADH → (R)-Glycerate + NAD+  (cytosol)
   Genes: WP_044330079.1 or WP_044331769.1 or WP_044333120.1

74. Hydroxypyruvate reductase (NADPH), EC 1.1.1.81
   H+ + Hydroxypyruvate + NADPH → (R)-Glycerate + NADP+  (cytosol)
   Genes: WP_044333120.1

75. Ketoinositol reductase
   Myo-Inositol + NADP+ ⇌ H+ + NADPH + 2-Inosose  (cytosol)
   Genes: WP_044336534.1

76. B-galactosidase, EC 3.2.1.23
   H2O + Lactose → D-Galactose + D-Glucose  (cytosol)
   Genes: WP_044331402.1 or WP_044332010.1 or WP_044333134.1 or WP_052507877.1 or WP_052507885.1 or WP_077228895.1

77. B-galactosidase, EC 3.2.1.23
   H2O + Lactose → D-Galactose + D-Glucose  (periplasm)
   Genes: WP_044331402.1 or WP_044333813.1

78. Lactaldehyde dehydrogenase, EC 1.2.1.22
   H2O + L-Lactaldehyde + NAD+ → 2 H+ + L-Lactate + NADH  (cytosol)
   Genes: WP_044330937.1 or WP_044334266.1 or WP_044335073.1 or WP_044335936.1

79. Lacaldehyde reductase (S-propane-1,2-diol forming), EC 1.1.1.77
   H+ + L-Lactaldehyde + NADH ⇌ (S)-Propane-1,2-diol + NAD+  (cytosol)

80. Methylmalonyl-CoA mutase
   Succinyl-CoA → (S)-Methylmalonyl-CoA  (cytosol)
   Genes: WP_077228530.1

81. Methylmalonyl-CoA decarboxylase, EC 4.1.1.9
   H+ + (S)-Methylmalonyl-CoA → CO2 + Propanoyl-CoA  (cytosol)

82. Methylmalonyl-CoA epimerase, EC 5.1.99.1
   (R)-Methylmalonyl-CoA ⇌ (S)-Methylmalonyl-CoA  (cytosol)
   Genes: WP_044331630.1 or WP_044332244.1

83. Methylmalonyl-CoA mutase, EC 5.4.99.2
   Succinyl-CoA → (R)-Methylmalonyl-CoA  (cytosol)
   Genes: WP_077228530.1

84. D-mannonate hydrolyase, EC 4.2.1.8
   D-Mannonate → 2-Dehydro-3-deoxy-D-gluconate + H2O  (cytosol)

85. Phosphoglycolate phosphatase, EC 3.1.3.18
   2-Phosphoglycolate + H2O → Glycolate + Phosphate  (cytosol)
   Genes: WP_044329776.1 or WP_044332924.1 or WP_044334622.1 or WP_077228374.1

86. Phosphomannomutase, EC 5.4.2.8
   D-Mannose 1-phosphate ⇌ D-Mannose 6-phosphate  (cytosol)
   Genes: WP_044335064.1

87. Mannose-6-phosphate isomerase, EC 5.3.1.8
   D-Mannose 6-phosphate ⇌ D-Fructose 6-phosphate  (cytosol)
   Genes: WP_044329786.1 or WP_044334050.1

88. Phosphopentomutase, EC 5.4.2, 5.4.2.2, 5.4.2.7
   Alpha-D-Ribose 1-phosphate ⇌ Alpha-D-Ribose 5-phosphate  (cytosol)
   Genes: WP_044335064.1

89. Phosphopentomutase 2 (deoxyribose), EC 5.4.2.7
   2-Deoxy-D-ribose 1-phosphate ⇌ 2-Deoxy-D-ribose 5-phosphate  (cytosol)

90. Deoxyribose-phosphate aldolase, EC 4.1.2.4
   2-Deoxy-D-ribose 5-phosphate → Acetaldehyde + Glyceraldehyde 3-phosphate  (cytosol)

91. Aldehyde dehydrogenase (acetaldehyde, NAD), EC 1.2.1.5
   Acetaldehyde + H2O + NAD+ → Acetate + 2 H+ + NADH  (cytosol)
   Genes: WP_044330923.1 or WP_044333246.1 or WP_044334266.1 or WP_044335936.1 or WP_077228857.1

92. Aldehyde dehydrogenase (acetaldehyde, NADP), EC 1.2.1.5
   Acetaldehyde + H2O + NADP+ → Acetate + 2 H+ + NADPH  (cytosol)
   Genes: WP_044334266.1

93. Ribokinase, EC 2.7.1.15
   ATP + D-Ribose → ADP + H+ + Alpha-D-Ribose 5-phosphate  (cytosol)
   Genes: WP_044330826.1 or WP_044331589.1

94. Sucrose hydrolyzing enzyme, EC 3.2.1.48
   H2O + Sucrose → D-Fructose + D-Glucose  (cytosol)
   Genes: WP_044334052.1

95. Hexokinase (D-fructose:ATP), EC 2.7.1.4
   ATP + D-Fructose → ADP + D-Fructose 6-phosphate + H+  (cytosol)
   Genes: WP_044329734.1 or WP_044329999.1 or WP_044332707.1

96. Taurine dioxygenase, EC 1.14.11.17
   2-Oxoglutarate + O2 + Taurine → Aminoacetaldehyde + CO2 + H+ + Sulfite + Succinate  (cytosol)
   Genes: WP_044335881.1

97. UDPglucose 4-epimerase, EC 5.1.3.2
   UDPglucose ⇌ UDPgalactose  (cytosol)
   Genes: WP_044330883.1 or WP_044335869.1 or WP_044336798.1

98. Xylose isomerase, EC 5.3.1.5
   D-Xylose ⇌ D-Xylulose  (cytosol)

99. Xylulokinase, EC 2.7.1.17
   ATP + D-Xylulose → ADP + H+ + D-Xylulose 5-phosphate  (cytosol)

100. Formyl-CoA Transferase, EC 2.8.3.16
   Formyl-CoA + Oxalate ⇌ Formate + Oxalyl-CoA  (cytosol)
   Genes: WP_044336313.1

101. Oxalyl-CoA decarboxylase, EC 4.1.1.8
   H+ + Oxalyl-CoA → CO2 + Formyl-CoA  (cytosol)